Path2Models BMID000000141409: Reactions with no subsystem
Organism: Moniliophthora perniciosa (strain FA553 / isolate CP02)
20 reactions and 29 genes.

1. O3-acetyl-L-serine:thiosulfate 2-amino-2-carboxyethyltransferase (reducing, L-cysteine-forming), EC 2.5.1.47, 2.5.1.49, 4.2.99.8
   H(+) + thioredoxin + trioxidosulfanidosulfate(1-) + O-acetyl-L-serine zwitterion <-> thioredoxin disulfide + acetate + L-cysteine zwitterion + HSO(3)(-)  (intracellular)
   Genes: MPER_08363 or MPER_14021

2. citrate oxaloacetate-lyase (forming acetate from the pro-S carboxymethyl group of citrate), EC 4.1.3.6
   citrate <-> acetate + oxaloacetate  (intracellular)
   Genes: MPER_01718 or MPER_02281 or MPER_02737 or MPER_09164 or MPER_10645 or MPER_12998

3. R02508, EC 2.5.1.48
   H(+) + succinate(2-) + cystathionine <-> L-cysteine zwitterion + O-succinyl-L-homoserinate(1-)  (intracellular)
   Genes: MPER_02786

4. 2-Propyn-1-al:NAD+ oxidoreductase, EC 1.2.1.3
   H2O + prop-2-ynal + NAD(+) <-> 2 H(+) + NADH(2-) + propynoate  (intracellular)
   Genes: MPER_07485 or MPER_07904

5. pyruvate:NAD+ 2-oxidoreductase (CoA-acetylating), EC 1.2.1.-, 1.2.1.51, 1.2.4.1, 1.8.1.4, 2.3.1.12
   CoA + pyruvate + NAD(+) <-> NADH(2-) + CO(2) + acetyl-CoA(4-)  (intracellular)
   Genes: MPER_10134 or MPER_12660 or MPER_13026

6. Acetyl-CoA:carbon-dioxide ligase (ADP-forming), EC 6.4.1.2
   acetyl-CoA(4-) + Carboxybiotin-carboxyl-carrier protein <-> malonyl-CoA(5-) + Holo-[carboxylase]  (intracellular)
   Genes: MPER_11032

7. biotin-carboxyl-carrier-protein:carbon-dioxide ligase (ADP-forming), EC 6.3.4.14
   ATP + bicarbonate + Holo-[carboxylase] <-> Carboxybiotin-carboxyl-carrier protein + ADP + phosphate  (intracellular)
   Genes: MPER_11032

8. 3-methyl-2-oxobutanoate:[dihydrolipoyllysine-residue (2-methylpropanoyl)transferase] lipoyllysine 2-oxidoreductase (decarboxylating, acceptor-2-methylpropanoylating), EC 1.2.4.4
   H(+) + 3-methyl-2-oxobutanoate + Enzyme N6-(lipoyl)lysine <-> CO(2) + [Dihydrolipoyllysine-residue (2-methylpropanoyl)transferase] S-(2-methylpropanoyl)dihydrolipoyllysine  (intracellular)
   Genes: MPER_10874

9. (S)-3-Methyl-2-oxopentanoate:[dihydrolipoyllysine-residue (2-methylpropanoyl)transferase] lipoyllysine 2-oxidoreductase (decarboxylating, acceptor-2-methylpropanoylating), EC 1.2.4.4
   H(+) + (S)-3-methyl-2-oxovalerate + Enzyme N6-(lipoyl)lysine <-> CO(2) + [Dihydrolipoyllysine-residue (2-methylpropanoyl)transferase] S-(2-methylbutanoyl)dihydrolipoyllysine  (intracellular)
   Genes: MPER_10874

10. 4-methyl-2-oxopentanoate:[dihydrolipoyllysine-residue (2-methylpropanoyl)transferase] lipoyllysine 2-oxidoreductase (decarboxylating, acceptor-2-methylpropanoylating), EC 1.2.4.4
   H(+) + 4-methyl-2-oxopentanoate + Enzyme N6-(lipoyl)lysine <-> CO(2) + [Dihydrolipoyllysine-residue (2-methylpropanoyl)transferase] S-(3-methylbutanoyl)dihydrolipoyllysine  (intracellular)
   Genes: MPER_10874

11. 2-Oxoglutarate dehydrogenase complex, EC 1.2.1.52, 1.2.4.2, 1.8.1.4, 2.3.1.61
   CoA + 2-oxoglutarate + NAD(+) <-> NADH(2-) + CO(2) + succinyl-CoA(5-)  (intracellular)
   Genes: MPER_02434 or MPER_03109 or MPER_04039 or MPER_13026

12. 2-oxoglutarate:[dihydrolipoyllysine-residue succinyltransferase]-lipoyllysine 2-oxidoreductase (decarboxylating, acceptor-succinylating), EC 1.2.4.2
   2 H(+) + 2-oxoglutarate + Enzyme N6-(lipoyl)lysine <-> CO(2) + [Dihydrolipoyllysine-residue succinyltransferase] S-succinyldihydrolipoyllysine  (intracellular)
   Genes: MPER_02434 or MPER_03109 or MPER_04039 or MPER_13026

13. RXN-13158.c, EC 1.1.1.85
   NAD(+) + (2R,3S)-3-isopropylmalate(2-) <-> NADH(2-) + CO(2) + 4-methyl-2-oxopentanoate  (intracellular)
   Genes: MPER_02541

14. methanol:hydrogen-peroxide oxidoreductase, EC 1.11.1.21, 1.11.1.6, 1.11.1.7
   2 H2O + formaldehyde <-> methanol + hydrogen peroxide  (intracellular)
   Genes: MPER_05026 or MPER_11214

15. Cystathionine L-homocysteine-lyase (deaminating), EC 4.4.1.8
   H2O + cystathionine <-> homocysteine zwitterion + NH4(+) + pyruvate  (intracellular)
   Genes: MPER_10633

16. 2-Acetolactate pyruvate-lyase (carboxylating), EC 2.2.1.6
   pyruvate + 2-Hydroxyethyl-ThPP <-> H(+) + 2-acetyllactate + Thiamine diphosphate  (intracellular)
   Genes: MPER_13701

17. citrate hydroxymutase, EC 4.2.1.3
   isocitrate(3-) <-> citrate  (intracellular)
   Genes: MPER_03119

18. squalene synthase, EC 2.5.1.21
   H(+) + 2 Farnesyl diphosphate + NADPH <-> 2 diphosphate(3-) + squalene + NADP(+)  (intracellular)
   Genes: MPER_08376 or MPER_11859

19. succinate:acceptor oxidoreductase, EC 1.3.99.1
   AH2 + fumarate(2-) <-> succinate(2-) + an oxidized electron acceptor  (intracellular)
   Genes: MPER_05360 or MPER_11995

20. BIOMASS_REACTION
   glycine + L-tyrosine zwitterion + L-aspartate(1-) + L-lysinium(1+) + L-threonine zwitterion + L-isoleucine zwitterion + L-leucine zwitterion + L-valine zwitterion + L-argininium(1+) + L-asparagine zwitterion + glutamate(1-) + L-glutamine zwitterion + L-proline + L-histidine zwitterion + L-alanine zwitterion + L-serine + L-cysteine zwitterion + L-methionine zwitterion + L-phenylalanine + L-tryptophan zwitterion + AMP + GMP(3-) + CMP + UMP(2-) + dAMP + dGMP(2-) + dCMP(2-) + dTMP + glycogen + ATP -> ADP + phosphate + biomass  (biomass)

Genes: MPER_11032, MPER_08363, MPER_14021, MPER_07485, MPER_07904, MPER_13701, MPER_05026, MPER_11214, MPER_02786, MPER_10633, MPER_10874, MPER_03119, MPER_08376, MPER_11859, MPER_10134, MPER_12660, MPER_13026, MPER_02434, MPER_03109, MPER_04039, MPER_05360, MPER_11995, MPER_01718, MPER_02281, MPER_02737, MPER_09164, MPER_10645, MPER_12998, MPER_02541